Acetyl-CoA biosynthesis in Candidatus Regiella insecticola 5.15

Class: Metabolic intermediate biosynthesis. Proteins placed by automatic annotation (unreviewed entries).

Sub-pathway: acetyl-CoA from acetate
Step 1 of 2: acetate kinase (EC 2.7.2.1). Genes: ackA (Rin_00006130, G2GXW9)
  acetate + ATP = acetyl phosphate + ADP [RHEA:11352]
